DUMP biosynthesis in Microbacterium saccharophilum

Class: Pyrimidine metabolism. Proteins placed by automatic annotation (unreviewed entries).

Sub-pathway: dUMP from dCTP
Step 1 of 1: dCTP deaminase (dUMP-forming) (EC 3.5.4.30). Genes: dcd (FVP74_00860, A0A5C8I8M4)
  dCTP + 2 H2O = dUMP + NH4(+) + diphosphate [RHEA:19205]

Sub-pathway: dUMP from dCTP (dUTP route)
Step 2 of 2: dUTP diphosphatase (EC 3.6.1.23). Genes: dut (FVP74_11300, A0A5C8HTJ6)
  dUTP + H2O = dUMP + diphosphate + H(+) [RHEA:10248]
